Organism: Vibrio palustris. Proteins placed by automatic annotation (unreviewed entries).

Sub-pathway: IMP from 5-formamido-1-(5-phospho-D-ribosyl)imidazole-4-carboxamide
Step 1 of 1: IMP cyclohydrolase (EC 3.5.4.10); phosphoribosylaminoimidazolecarboxamide formyltransferase (EC 2.1.2.3). Genes: purH (VPAL9027_01458, A0A1R4B3J7)
  IMP + H2O = 5-formamido-1-(5-phospho-D-ribosyl)imidazole-4-carboxamide [RHEA:18445]
  (6R)-10-formyltetrahydrofolate + 5-amino-1-(5-phospho-beta-D-ribosyl)imidazole-4-carboxamide = 5-formamido-1-(5-phospho-D-ribosyl)imidazole-4-carboxamide + (6S)-5,6,7,8-tetrahydrofolate [RHEA:22192]

Sub-pathway: N(1)-(5-phospho-D-ribosyl)glycinamide from 5-phospho-alpha-D-ribose 1-diphosphate
Step 1 of 2: amidophosphoribosyltransferase (EC 2.4.2.14). Genes: purF (VPAL9027_00675, A0A1R4B1E3)
  5-phospho-beta-D-ribosylamine + L-glutamate + diphosphate = 5-phospho-alpha-D-ribose 1-diphosphate + L-glutamine + H2O [RHEA:14905]
Step 2 of 2: phosphoribosylamine--glycine ligase (EC 6.3.4.13). Genes: purD (VPAL9027_01459, A0A1R4B3L4)
  5-phospho-beta-D-ribosylamine + glycine + ATP = N(1)-(5-phospho-beta-D-ribosyl)glycinamide + ADP + phosphate + H(+) [RHEA:17453]

Sub-pathway: N(2)-formyl-N(1)-(5-phospho-D-ribosyl)glycinamide from N(1)-(5-phospho-D-ribosyl)glycinamide (10-formyl THF route)
Step 1 of 1: phosphoribosylglycinamide formyltransferase 1 (EC 2.1.2.2). Genes: purN (VPAL9027_00181, A0A1R4B035)
  N(1)-(5-phospho-beta-D-ribosyl)glycinamide + (6R)-10-formyltetrahydrofolate = N(2)-formyl-N(1)-(5-phospho-beta-D-ribosyl)glycinamide + (6S)-5,6,7,8-tetrahydrofolate + H(+) [RHEA:15053]

Sub-pathway: N(2)-formyl-N(1)-(5-phospho-D-ribosyl)glycinamide from N(1)-(5-phospho-D-ribosyl)glycinamide (formate route)
Step 1 of 1: phosphoribosylglycinamide formyltransferase 2 (EC 6.3.1.21). Genes: purT (VPAL9027_00936, A0A1R4B246)
  N(1)-(5-phospho-beta-D-ribosyl)glycinamide + formate + ATP = N(2)-formyl-N(1)-(5-phospho-beta-D-ribosyl)glycinamide + ADP + phosphate + H(+) [RHEA:24829]

Sub-pathway: 5-amino-1-(5-phospho-D-ribosyl)imidazole from N(2)-formyl-N(1)-(5-phospho-D-ribosyl)glycinamide
Step 1 of 2: phosphoribosylformylglycinamidine synthase (EC 6.3.5.3). Genes: purL (VPAL9027_00584, A0A1R4B170)
  N(2)-formyl-N(1)-(5-phospho-beta-D-ribosyl)glycinamide + L-glutamine + ATP + H2O = 2-formamido-N(1)-(5-O-phospho-beta-D-ribosyl)acetamidine + L-glutamate + ADP + phosphate + H(+) [RHEA:17129]
Step 2 of 2: phosphoribosylformylglycinamidine cyclo-ligase (EC 6.3.3.1). Genes: purM (VPAL9027_00182, A0A1R4B026)
  2-formamido-N(1)-(5-O-phospho-beta-D-ribosyl)acetamidine + ATP = 5-amino-1-(5-phospho-beta-D-ribosyl)imidazole + ADP + phosphate + H(+) [RHEA:23032]

Sub-pathway: 5-amino-1-(5-phospho-D-ribosyl)imidazole-4-carboxylate from 5-amino-1-(5-phospho-D-ribosyl)imidazole (N5-CAIR route)
Step 1 of 2: 5-(carboxyamino)imidazole ribonucleotide synthase (EC 6.3.4.18). Genes: purK (VPAL9027_02813, A0A1R4B7C0)
  5-amino-1-(5-phospho-beta-D-ribosyl)imidazole + hydrogencarbonate + ATP = 5-carboxyamino-1-(5-phospho-D-ribosyl)imidazole + ADP + phosphate + 2 H(+) [RHEA:19317]
Step 2 of 2: 5-(carboxyamino)imidazole ribonucleotide mutase (EC 5.4.99.18). Genes: purE (VPAL9027_02812, A0A1R4B7B5)
  5-carboxyamino-1-(5-phospho-D-ribosyl)imidazole + H(+) = 5-amino-1-(5-phospho-D-ribosyl)imidazole-4-carboxylate [RHEA:13193]

Sub-pathway: 5-amino-1-(5-phospho-D-ribosyl)imidazole-4-carboxamide from 5-amino-1-(5-phospho-D-ribosyl)imidazole-4-carboxylate
Step 1 of 2: phosphoribosylaminoimidazolesuccinocarboxamide synthase (EC 6.3.2.6). Genes: purC (VPAL9027_00911, A0A1R4B233)
  5-amino-1-(5-phospho-D-ribosyl)imidazole-4-carboxylate + L-aspartate + ATP = (2S)-2-[5-amino-1-(5-phospho-beta-D-ribosyl)imidazole-4-carboxamido]succinate + ADP + phosphate + 2 H(+) [RHEA:22628]
Step 2 of 2: adenylosuccinate lyase (EC 4.3.2.2). Genes: purB (VPAL9027_01272, A0A1R4B326)
  N(6)-(1,2-dicarboxyethyl)-AMP = fumarate + AMP [RHEA:16853]
  (2S)-2-[5-amino-1-(5-phospho-beta-D-ribosyl)imidazole-4-carboxamido]succinate = 5-amino-1-(5-phospho-beta-D-ribosyl)imidazole-4-carboxamide + fumarate [RHEA:23920]

Sub-pathway: formate from 10-formyl-5,6,7,8-tetrahydrofolate
Step 1 of 1: formyltetrahydrofolate deformylase (EC 3.5.1.10). Genes: purU_1 (VPAL9027_00752, A0A1R4B1M1), purU_2 (VPAL9027_01787, A0A1R4B4G0)
  (6R)-10-formyltetrahydrofolate + H2O = (6S)-5,6,7,8-tetrahydrofolate + formate + H(+) [RHEA:19833]

Pathway: IMP biosynthesis via de novo pathway (purine metabolism) in Vibrio palustris.
